L-phenylalanine degradation in Cavia porcellus

Class: Amino-acid degradation. Proteins placed by automatic annotation (unreviewed entries).

Sub-pathway: acetoacetate and fumarate from L-phenylalanine
Step 1 of 6: phenylalanine 4-monooxygenase (EC 1.14.16.1). Genes: Pah (H0VKI3)
  (6R)-L-erythro-5,6,7,8-tetrahydrobiopterin + L-phenylalanine + O2 = (4aS,6R)-4a-hydroxy-L-erythro-5,6,7,8-tetrahydrobiopterin + L-tyrosine [RHEA:20273]
Step 2 of 6: tyrosine transaminase (EC 2.6.1.5); aromatic-amino-acid transaminase (EC 2.6.1.57). Genes: Tat (H0VBD4)
  L-tyrosine + 2-oxoglutarate = 3-(4-hydroxyphenyl)pyruvate + L-glutamate [RHEA:15093]
Step 4 of 6: homogentisate 1,2-dioxygenase (EC 1.13.11.5). Genes: LOC100721056 (H0W6P0)
  homogentisate + O2 = 4-maleylacetoacetate + H(+) [RHEA:15449]
Step 6 of 6: fumarylacetoacetase (EC 3.7.1.2). Genes: Fah (H0VVA8)
  4-fumarylacetoacetate + H2O = acetoacetate + fumarate + H(+) [RHEA:10244]
